# DNA replication - Australozyma saopauloensis
KEGG pathway asau03030
Organism: Australozyma saopauloensis (Eukaryotes > Fungi > Ascomycetes > Pichiomycetes)
Projected from a reference pathway through KEGG orthologs, so not all of it need apply to this organism.
Class: Genetic Information Processing > Replication and repair

Genes:
  CDC46 (88173343): DNA replication licensing factor MCM5 [K02209; EC 5.6.2.3]
  CDC47 (88175297): DNA replication licensing factor MCM7 [K02210; EC 5.6.2.3]
  CDC54 (88172441): DNA replication licensing factor MCM4 [K02212; EC 5.6.2.3]
  POL1 (88173158): DNA polymerase alpha subunit A [K02320; EC 2.7.7.7]
  PUMCH_002546 (88173611): DNA polymerase alpha subunit B [K02321]
  POL2 (88171416): DNA polymerase epsilon subunit 1 [K02324; EC 2.7.7.7]
  DPB2 (88171439): DNA polymerase epsilon subunit 2 [K02325; EC 2.7.7.7]
  DPB4 (88171682): DNA polymerase epsilon subunit 3 [K02326; EC 2.7.7.7]
  POL3 (88176125): DNA polymerase delta subunit 1 [K02327; EC 2.7.7.7]
  HYS2 (88171935): DNA polymerase delta subunit 2 [K02328]
  MCM2 (88172973): DNA replication licensing factor MCM2 [K02540; EC 5.6.2.3]
  MCM3 (88171086): DNA replication licensing factor MCM3 [K02541; EC 5.6.2.3]
  MCM6 (88174776): DNA replication licensing factor MCM6 [K02542; EC 5.6.2.3]
  PUMCH_002859 (88173923): DNA primase small subunit [K02684; EC 2.7.7.102]
  PRI2 (88175973): DNA primase large subunit [K02685]
  PUMCH_000007 (88171076): ribonuclease HI [K03469; EC 3.1.26.4]
  PUMCH_003037 (88174101): ribonuclease HI [K03469; EC 3.1.26.4]
  POL32 (88171286): DNA polymerase delta subunit 3 [K03504]
  HFL1 (88174400): DNA polymerase epsilon subunit 4 [K03506; EC 2.7.7.7]
  PUMCH_002077 (88173142): flap endonuclease-1 [K04799; EC 3.1.-.-]
  POL30 (88172602): proliferating cell nuclear antigen [K04802]
  RFA1 (88175281): replication factor A1 [K07466]
  RFA2 (88173047): replication factor A2 [K10739]
  DNA2 (88171432): DNA replication ATP-dependent helicase/nuclease Dna2 [K10742; EC 5.6.2.3, 3.1.-.-]
  RNH35 (88174675): ribonuclease H2 subunit A [K10743; EC 3.1.26.4]
  PUMCH_000543 (88171612): DNA ligase 1 [K10747; EC 6.5.1.1, 6.5.1.6, 6.5.1.7]
  RFC1 (88174571): replication factor C subunit 1 [K10754]
  RFC2 (88172007): replication factor C subunit 2/4 [K10755]
  RFC4 (88175850): replication factor C subunit 2/4 [K10755]
  RFC5 (88172868): replication factor C subunit 3/5 [K10756]
  RFC3 (88173413): replication factor C subunit 3/5 [K10756]
